One subsystem of EMBL GEMs Paenibacillus fonticola DSM 21315, a genome-scale metabolic model of Paenibacillus fonticola DSM 21315: 103 reactions and 138 genes.
The model file names no subsystems; reactions are grouped by the subsystem or pathway that their identifiers have in BiGG, VMH, KEGG or MetaCyc, so a group may be only a fragment of its pathway.

- H+ [extracellular space] + 2 Hydroxymethyl phenol [extracellular space] ⇌ H+ [cytosol] + 2 Hydroxymethyl phenol [cytosol]. 2  hydroxymethyl phenol transport inout via proton symport, no gene assigned.
- 3'-AMP [extracellular space] + H+ [extracellular space] ⇌ H+ [cytosol] + 3'-AMP [cytosol]. 3  AMP transport inout via proton symport, no gene assigned.
- 3'-cmp [extracellular space] + H+ [extracellular space] ⇌ H+ [cytosol] + 3'-cmp [cytosol]. 3  CMP transport in via proton symport, no gene assigned.
- 3'-GMP [extracellular space] + H+ [extracellular space] ⇌ H+ [cytosol] + 3'-GMP [cytosol]. Guanosine 3  phsophate transport inout via proton symport, no gene assigned.
- 3'-UMP [extracellular space] + H+ [extracellular space] ⇌ H+ [cytosol] + 3'-UMP [cytosol]. 3  UMP transport in via proton symport, no gene assigned.
- L Arabinitol [extracellular space] ⇌ L Arabinitol [cytosol]. L arabinitol transport via passive diffusion, no gene assigned.
- Phosphoenolpyruvate [cytosol] + N-Acetyl-D-glucosamine [extracellular space] → N-Acetyl-D-glucosamine 6-phosphate [cytosol] + Pyruvate [cytosol]. N-Acetyl-D-glucosamine transport via PEP:Pyr PTS, encoded by WP_019639864.1 and WP_019639865.1 and WP_019640741.1.
- Putrescine [cytosol] + Agmatine [periplasm] ⇌ Agmatine [cytosol] + Putrescine [periplasm]. Agmatine/putrescine antiporter (periplasm), encoded by WP_019637845.1 or WP_051107737.1.
- ATP [cytosol] + H2O [cytosol] + L-Arabinose [extracellular space] → ADP [cytosol] + L-Arabinose [cytosol] + H+ [cytosol] + Phosphate [cytosol]. L-arabinose transport via ABC system (EC 3.6.3.17), encoded by WP_019637505.1 or (WP_019636684.1 and WP_019636686.1 and WP_019636687.1).
- Phosphoenolpyruvate [cytosol] + Arbutin [extracellular space] → Arbutin 6-phosphate [cytosol] + Pyruvate [cytosol]. Arbutin transport via PEPPyr PTS, encoded by WP_019639584.1 and WP_019639864.1 and WP_019639865.1.
- Beta-Alanine [extracellular space] + H+ [extracellular space] → Beta-Alanine [cytosol] + H+ [cytosol]. Beta Alanine transport in via proton symport, encoded by WP_019637845.1.
- ATP [cytosol] + H2O [cytosol] + Butanesulfonate [extracellular space] → ADP [cytosol] + H+ [cytosol] + Phosphate [cytosol] + Butanesulfonate [cytosol]. Butanesulfonate transport via ABC system, encoded by WP_019637860.1 and WP_019637862.1 and WP_019639675.1.
- ATP [cytosol] + Calcium [cytosol] + H2O [cytosol] → ADP [cytosol] + H+ [cytosol] + Phosphate [cytosol] + Calcium [extracellular space]. Calcium efflux  via ABC system (EC 3.6.3, 3.6.3.8), encoded by WP_019636059.1.
- Calcium [cytosol] + H+ [extracellular space] ⇌ H+ [cytosol] + Calcium [extracellular space]. Calcium transport inout via proton antiporter, encoded by WP_019636072.1.
- ATP [cytosol] + Cadmium [cytosol] + H2O [cytosol] → ADP [cytosol] + H+ [cytosol] + Phosphate [cytosol] + Cadmium [extracellular space]. Cadmium transport out via ABC system (EC 3.6.3.46), encoded by WP_019637592.1 or WP_019639681.1 or WP_019640333.1.
- Phosphoenolpyruvate [cytosol] + Cellobiose [extracellular space] → Pyruvate [periplasm] + 6pgg c [cytosol]. Cellobiose transport via PEP:Pyr PTS, encoded by WP_019640274.1.
- ATP [cytosol] + H2O [cytosol] + Choline [extracellular space] → ADP [cytosol] + Choline [cytosol] + H+ [cytosol] + Phosphate [cytosol]. Choline transport via ABC system, encoded by WP_019638001.1 and WP_019640608.1.
- ATP [cytosol] + H2O [cytosol] + Choline sulfate [extracellular space] → ADP [cytosol] + H+ [cytosol] + Phosphate [cytosol] + Choline sulfate [cytosol]. Choline sulfate transport in via ABC system, no gene assigned.
- Citrate [extracellular space] + H+ [extracellular space] + Nickel [extracellular space] → Citrate [cytosol] + H+ [cytosol] + Nickel [cytosol]. Citrate transport in via Ni complex, no gene assigned.
- ATP [cytosol] + Cu2+ [cytosol] + H2O [cytosol] → ADP [cytosol] + H+ [cytosol] + Phosphate [cytosol] + Cu2+ [extracellular space]. Copper export via ATPase (EC 3.6.3.4), encoded by WP_019636588.1 or WP_019640333.1 or WP_084662607.1.
- Cytidine [extracellular space] + H+ [extracellular space] → Cytidine [cytosol] + H+ [cytosol]. Cytidine transport in via proton symport, encoded by WP_019640709.1.
- D-Alanine [extracellular space] + H+ [extracellular space] ⇌ D-Alanine [cytosol] + H+ [cytosol]. D-alanine transport via proton symport, encoded by WP_019637845.1.
- H+ [extracellular space] + Dextrin [extracellular space] → H+ [cytosol] + Dextrin [cytosol]. Dextrin transport in via proton symport, no gene assigned.
- ATP [cytosol] + H2O [cytosol] + Cys-Gly [extracellular space] → ADP [cytosol] + Cys-Gly [cytosol] + H+ [cytosol] + Phosphate [cytosol]. Dipeptide transport via ABC system  cgly, encoded by WP_019636246.1 and WP_019636247.1 and WP_019636249.1 and WP_026342084.1.
- H+ [extracellular space] + D-Serine [extracellular space] ⇌ H+ [cytosol] + D-Serine [cytosol]. D-serine transport via proton symport, encoded by WP_019637845.1.
- ATP [cytosol] + H2O [cytosol] + Ethanesulfonate [extracellular space] → ADP [cytosol] + H+ [cytosol] + Phosphate [cytosol] + Ethanesulfonate [cytosol]. Ethanesulfonate transport via ABC system, encoded by WP_019637860.1 and WP_019637862.1 and WP_019639675.1.
- ATP [cytosol] + H2O [cytosol] + Fe2+ [extracellular space] → ADP [cytosol] + Fe2+ [cytosol] + H+ [cytosol] + Phosphate [cytosol]. Iron (II) transport via ABC system, encoded by WP_019635539.1 or WP_019638296.1 or WP_019639370.1 or (WP_019637890.1 and WP_019637891.1 and WP_019637892.1).
- ATP [cytosol] + H2O [cytosol] + 2 Citrate [extracellular space] + Fe3+ [extracellular space] → ADP [cytosol] + 2 Citrate [cytosol] + Fe3+ [cytosol] + H+ [cytosol] + Phosphate [cytosol]. Iron  III  dicitrate transport via ABC system, encoded by WP_019639636.1 and WP_019639637.1 and WP_019639638.1.
- Formate [extracellular space] + H+ [extracellular space] → Formate [cytosol] + H+ [cytosol]. Formate transport in via proton symport, encoded by WP_019635523.1.
- Phosphoenolpyruvate [cytosol] + D-Fructose [extracellular space] → D-Fructose 1-phosphate [cytosol] + Pyruvate [cytosol]. D-fructose transport via PEP:Pyr PTS, encoded by WP_019639651.1 or (WP_019639651.1 and WP_026342425.1).
- D-Galacturonate [extracellular space] + H+ [extracellular space] ⇌ D-Galacturonate [cytosol] + H+ [cytosol]. D-galacturonate transport via proton symport, reversible, encoded by WP_019637115.1.
- Phosphoenolpyruvate [cytosol] + D-Glucosamine [extracellular space] → D-Glucosamine 6-phosphate [cytosol] + Pyruvate [cytosol]. D-glucosamine transport via PEP:Pyr PTS, encoded by WP_019639864.1 and WP_019639865.1 and WP_019640741.1.
- H+ [extracellular space] + D Gluconate [extracellular space] → H+ [cytosol] + D Gluconate [cytosol]. D gluconate transport via proton symport, no gene assigned.
- Phosphoenolpyruvate [cytosol] + D-Glucose [extracellular space] → D-Glucose 6-phosphate [cytosol] + Pyruvate [cytosol]. D-glucose transport via PEP:Pyr PTS, encoded by WP_019639864.1 and WP_019639865.1 and WP_019639866.1.
- D-Glucuronate [extracellular space] + H+ [extracellular space] ⇌ D-Glucuronate [cytosol] + H+ [cytosol]. D-glucuronate transport via proton symport, reversible, encoded by WP_019637115.1.
- ATP [cytosol] + H2O [cytosol] + L-Glutamine [extracellular space] → ADP [cytosol] + L-Glutamine [cytosol] + H+ [cytosol] + Phosphate [cytosol]. L-glutamine transport via ABC system (EC 3.6.3.21), encoded by WP_019639949.1 and WP_019639950.1 and WP_019639951.1 and WP_019639952.1.
- ATP [cytosol] + H2O [cytosol] + L-Glutamate [extracellular space] → ADP [cytosol] + L-Glutamate [cytosol] + H+ [cytosol] + Phosphate [cytosol]. L-glutamate transport via ABC system (EC 3.6.3.21), encoded by WP_019638672.1 and WP_019638673.1.
- ATP [cytosol] + H2O [cytosol] + Beta-1,3/1,4-glucan (Barley, n=6, Glc beta1->3,4 Glc) [extracellular space] → ADP [cytosol] + H+ [cytosol] + Phosphate [cytosol] + Beta-1,3/1,4-glucan (Barley, n=6, Glc beta1->3,4 Glc) [cytosol]. Glucan transport via ATP transporter, no gene assigned.
- ATP [cytosol] + H2O [cytosol] + Beta-1,3/1,4-glucan (Barley, n=4, Glc beta1->3,4 Glc) [extracellular space] → ADP [cytosol] + H+ [cytosol] + Phosphate [cytosol] + Beta-1,3/1,4-glucan (Barley, n=4, Glc beta1->3,4 Glc) [cytosol]. Glucan transport via ATP transporter, no gene assigned.
- L-Glutamate [extracellular space] + Sodium [extracellular space] → L-Glutamate [cytosol] + Sodium [cytosol]. Na+/glutamate symport, encoded by WP_019635424.1.
- ATP [cytosol] + H2O [cytosol] + Glycine betaine [extracellular space] → ADP [cytosol] + Glycine betaine [cytosol] + H+ [cytosol] + Phosphate [cytosol]. Glycine betaine transport via ABC system, encoded by (WP_019638001.1 and WP_019640608.1) or (WP_019638200.1 and WP_019638202.1 and WP_026342289.1).
- ATP [cytosol] + H2O [cytosol] + Glycerol 3-phosphate [extracellular space] → ADP [cytosol] + Glycerol 3-phosphate [cytosol] + H+ [cytosol] + Phosphate [cytosol]. Sn-Glycerol 3-phosphate transport via ABC system (EC 3.6.3.20), encoded by (WP_019635258.1 and WP_019635259.1 and WP_019635260.1) or (WP_019636624.1 and WP_019636625.1 and WP_019640585.1 and WP_084662713.1).
- H+ [periplasm] + Hexadecanoate (n-C16:0) [periplasm] → H+ [cytosol] + Hexadecanoate (n-C16:0) [cytosol]. Hexadecanoate transport via proton symport, encoded by WP_019638736.1.
- ATP [cytosol] + H2O [cytosol] + Hexanesulfonate [extracellular space] → ADP [cytosol] + H+ [cytosol] + Phosphate [cytosol] + Hexanesulfonate [cytosol]. Hexanesulfonate transport via ABC system, encoded by WP_019637860.1 and WP_019637862.1 and WP_019639675.1.
- H+ [extracellular space] + L-Histidine [extracellular space] ⇌ H+ [cytosol] + L-Histidine [cytosol]. L histidine reversible transport via proton symport, encoded by WP_051107737.1.
- H+ [extracellular space] + 4-Hydroxyphenylacetate [extracellular space] ⇌ H+ [cytosol] + 4-Hydroxyphenylacetate [cytosol]. Ydroxyphenylacetate transport in via proton symporter, no gene assigned.
- H+ [extracellular space] + Hydroquinone [extracellular space] ⇌ H+ [cytosol] + Hydroquinone [cytosol]. Hydroquinone transport inout via proton symport, no gene assigned.
- Indole 3 acetaldehyde [cytosol] ⇌ Indole 3 acetaldehyde [extracellular space]. Indoleacetaldehyde transport  extracellular, no gene assigned.
- H+ [extracellular space] + Myo-Inositol [extracellular space] ⇌ H+ [cytosol] + Myo-Inositol [cytosol]. Inositol transport in via proton symport, encoded by WP_019637652.1 or WP_019637986.1.
- ATP [cytosol] + H2O [cytosol] + Isethionate [extracellular space] → ADP [cytosol] + H+ [cytosol] + Phosphate [cytosol] + Isethionate [cytosol]. Isethionate transport via ABC system, encoded by WP_019637860.1 and WP_019637862.1 and WP_019639675.1.
- Phosphoenolpyruvate [cytosol] + Lactose [extracellular space] → Pyruvate [cytosol] + Lactose-6-phosphate [cytosol]. Lactose transport via PEP:Pyr PTS, no gene assigned.
- ATP [cytosol] + H2O [cytosol] + Lactose [extracellular space] → ADP [cytosol] + H+ [cytosol] + Lactose [cytosol] + Phosphate [cytosol]. Lactose transport via ABC system (import), encoded by (WP_019635258.1 and WP_019637193.1 and WP_019640535.1) or (WP_019637646.1 and WP_033404012.1 and WP_033404013.1).
- ATP [cytosol] + H2O [cytosol] + Laminaribiose [extracellular space] → ADP [cytosol] + H+ [cytosol] + Phosphate [cytosol] + Laminaribiose [cytosol]. Laminoribiose transport via ABC-transporter, no gene assigned.
- L-Lysine [cytosol] + H+ [extracellular space] → H+ [cytosol] + L-Lysine [extracellular space]. L lysine transport out via proton antiport reversible, encoded by WP_019635385.1.
- ATP [cytosol] + H2O [cytosol] + Maltose [extracellular space] → ADP [cytosol] + H+ [cytosol] + Maltose [cytosol] + Phosphate [cytosol]. Maltose transport via ABC system (EC 3.6.3.19), encoded by (WP_019636624.1 and WP_019639526.1 and WP_019639528.1) or (WP_019639498.1 and WP_019639499.1 and WP_019639500.1) or (WP_019636624.1 and WP_019636625.1 and WP_019640585.1 and WP_084662713.1).
- ATP [cytosol] + H2O [cytosol] + Maltoheptaose [extracellular space] → ADP [cytosol] + H+ [cytosol] + Maltoheptaose [cytosol] + Phosphate [cytosol]. MALTHPabc, no gene assigned.
- Phosphoenolpyruvate [cytosol] + D-Mannose [extracellular space] → D-Mannose 6-phosphate [cytosol] + Pyruvate [cytosol]. D-mannose transport via PEP:Pyr PTS, encoded by WP_026342425.1 or (WP_019637166.1 and WP_019639864.1 and WP_019639865.1).
- ATP [cytosol] + H2O [cytosol] + Mannotetraose [extracellular space] → ADP [cytosol] + H+ [cytosol] + Phosphate [cytosol] + Mannotetraose [cytosol]. Mannotetraose transport via ABC transporter, no gene assigned.
- ATP [cytosol] + H2O [cytosol] + L-Methionine [extracellular space] → ADP [cytosol] + H+ [cytosol] + L-Methionine [cytosol] + Phosphate [cytosol]. L-methionine transport via ABC system, encoded by WP_019635897.1 and WP_019635898.1 and WP_019635899.1.
- Magnesium [extracellular space] → Magnesium [cytosol]. Magnesium transport in/out via permease (no H+), encoded by WP_019637920.1 or WP_019638420.1 or WP_019639850.1 or WP_026342229.1.
- ATP [cytosol] + H2O [cytosol] + Mn2+ [extracellular space] → ADP [cytosol] + H+ [cytosol] + Mn2+ [cytosol] + Phosphate [cytosol]. Manganese transport via ABC system (EC 3.6.3.35), encoded by (WP_019639138.1 and WP_019639139.1) or (WP_019635885.1 and WP_019635886.1 and WP_019635887.1 and WP_019635888.1).
- Phosphoenolpyruvate [cytosol] + D-Mannitol [extracellular space] → D-Mannitol 1-phosphate [cytosol] + Pyruvate [cytosol]. Mannitol transport via PEP:Pyr PTS, encoded by WP_019637921.1 and WP_019639864.1 and WP_019639865.1.
- ATP [cytosol] + H2O [cytosol] + Molybdate [extracellular space] → ADP [cytosol] + H+ [cytosol] + Molybdate [cytosol] + Phosphate [cytosol]. Molybdate transport via ABC system (EC 3.6.3.29), encoded by WP_019636013.1 and WP_019636014.1 and WP_019636741.1.
- ATP [cytosol] + H2O [cytosol] + Methanesulfonate [extracellular space] → ADP [cytosol] + H+ [cytosol] + Methanesulfonate [cytosol] + Phosphate [cytosol]. Methanesulfonate transport via ABC system, encoded by WP_019637860.1 and WP_019637862.1 and WP_019639675.1.
- H+ [periplasm] + Ammonium [periplasm] → H+ [cytosol] + Ammonium [cytosol]. Ammonia ireversible transport (periplasm), encoded by WP_019635345.1.
- H+ [periplasm] + Undecaprenyl diphosphate galactose-rhamnose-mannose-abequose-acetyl [cytosol] → H+ [cytosol] + Undecaprenyl diphosphate galactose-rhamnose-mannose-abequose-acetyl [periplasm]. O-antigen unit (O5) translocase, no gene assigned.
- Undecaprenyl diphosphate galactose-rhamnose-mannose-abequose-acetyl [periplasm] → Undecaprenyl diphosphate galactose-rhamnose-mannose-abequose-acetyl [extracellular space]. O-antigen unit (O5) translocase, no gene assigned.
- H+ [periplasm] + Octadecanoate (n-C18:0) [periplasm] → H+ [cytosol] + Octadecanoate (n-C18:0) [cytosol]. Octadecanoate transport via proton symport, no gene assigned.
- H+ [periplasm] + Octadecenoate (n-C18:1) [periplasm] → H+ [cytosol] + Octadecenoate (n-C18:1) [cytosol]. Octadecenoate transport via proton symport, no gene assigned.
- Phthiocerol dimycocerosate A (Mtb) [cytosol] → Phthiocerol dimycocerosate A (Mtb) [extracellular space]. Pdima translocase, no gene assigned.
- H+ [extracellular space] + L-Phenylalanine [extracellular space] ⇌ H+ [cytosol] + L-Phenylalanine [cytosol]. L phenylalanine reversible transport via proton symport, encoded by WP_019637845.1 or WP_051107737.1.
- ATP [cytosol] + H2O [cytosol] + Phosphate [extracellular space] → ADP [cytosol] + H+ [cytosol] + 2 Phosphate [cytosol]. Phosphate transport via ABC system (EC 3.6.3.27), encoded by WP_019640337.1 or (WP_019640337.1 and WP_019640346.1 and WP_019640347.1 and WP_019640348.1 and WP_019640349.1).
- 3 Sodium [extracellular space] + Phosphate [extracellular space] → 3 Sodium [cytosol] + Phosphate [cytosol]. Phosphate transport in/out via three Na+ symporter, encoded by WP_019636296.1.
- ATP [cytosol] + H2O [cytosol] + L-Proline [extracellular space] → ADP [cytosol] + H+ [cytosol] + Phosphate [cytosol] + L-Proline [cytosol]. L-proline transport via ABC system, encoded by (WP_019637582.1 and WP_019638000.1) or (WP_019638001.1 and WP_019640608.1).
- H+ [extracellular space] + O-Phospho-L-serine [extracellular space] ⇌ H+ [cytosol] + O-Phospho-L-serine [cytosol]. O Phospho L serine transport in via proton symport, no gene assigned.
- H+ [extracellular space] + Raffinose [extracellular space] → H+ [cytosol] + Raffinose [cytosol]. Raffinose transport in via proton symport, no gene assigned.
- ATP [cytosol] + H2O [cytosol] + D-Ribose [extracellular space] → ADP [cytosol] + H+ [cytosol] + Phosphate [cytosol] + D-Ribose [cytosol]. D-ribose transport via ABC system (EC 3.6.3.17), encoded by WP_019637002.1 and WP_019637003.1 and WP_019637004.1 and WP_019637005.1.
- ATP [cytosol] + H2O [cytosol] + L-Rhamnose [extracellular space] → ADP [cytosol] + H+ [cytosol] + Phosphate [cytosol] + L-Rhamnose [cytosol]. L-rhamnose transport (ATP-dependent), encoded by WP_019636456.1 and WP_019639754.1 and WP_019639755.1 and WP_019639757.1 and WP_026342435.1.
- Phosphoenolpyruvate [cytosol] + Salicin [extracellular space] → Pyruvate [cytosol] + Salicin 6-phosphate [cytosol]. Salicin transport via PEP:Pyr PTS, encoded by WP_019639584.1 and WP_019639864.1 and WP_019639865.1.
- H+ [extracellular space] + L-Serine [extracellular space] ⇌ H+ [cytosol] + L-Serine [cytosol]. L serine reversible transport via proton symport, encoded by WP_019637845.1.
- H+ [extracellular space] + Sulfate [extracellular space] → H+ [cytosol] + Sulfate [cytosol]. Sulfate transport in via proton symport, encoded by WP_033403693.1 or WP_033404717.1 or WP_084662787.1.
- Sulfur [extracellular space] ⇌ Sulfur [cytosol]. Sulfur diffusion, spontaneous (no gene).
- H+ [cytosol] + Succinate [cytosol] → H+ [extracellular space] + Succinate [extracellular space]. Succinate efflux via proton symport, encoded by WP_019636594.1.
- Phosphoenolpyruvate [cytosol] + Sucrose [extracellular space] → Pyruvate [cytosol] + Sucrose 6-phosphate [cytosol]. Sucrose transport via PEP:Pyr PTS, encoded by (WP_019639087.1 and WP_019639864.1 and WP_019639865.1) or (WP_019639666.1 and WP_019639864.1 and WP_019639865.1).
- ATP [cytosol] + H2O [cytosol] + Sucrose [periplasm] → ADP [cytosol] + H+ [cytosol] + Phosphate [cytosol] + Sucrose [cytosol]. Sucrose ABC transporter (periplasm), encoded by WP_019637015.1 and WP_019637016.1 and WP_019637017.1 and WP_019640585.1.
- ATP [cytosol] + H2O [cytosol] + Sulfoacetate [extracellular space] → ADP [cytosol] + H+ [cytosol] + Phosphate [cytosol] + Sulfoacetate [cytosol]. Sulfoacetate transport via ABC system, encoded by WP_019637860.1 and WP_019637862.1 and WP_019639675.1.
- ATP [cytosol] + H2O [cytosol] + Taurine [extracellular space] → ADP [cytosol] + H+ [cytosol] + Phosphate [cytosol] + Taurine [cytosol]. Taurine transport via ABC system (EC 3.6.3.36), encoded by WP_019637860.1 and WP_019637862.1 and WP_019639675.1.
- H+ [extracellular space] + Thymidine [extracellular space] → H+ [cytosol] + Thymidine [cytosol]. Thymidine transport in via proton symport, encoded by WP_019640709.1.
- Phosphoenolpyruvate [cytosol] + Trehalose [extracellular space] → Pyruvate [cytosol] + Alpha,alpha'-Trehalose 6-phosphate [cytosol]. Trehalose transport via PEP:Pyr PTS (EC 2.7.1.69), encoded by WP_019639579.1 and WP_019639864.1 and WP_019639865.1.
- H+ [extracellular space] + L-Tryptophan [extracellular space] ⇌ H+ [cytosol] + L-Tryptophan [cytosol]. L tryptophan reversible transport via proton symport, encoded by WP_051107737.1.
- H+ [extracellular space] + L-Tyrosine [extracellular space] ⇌ H+ [cytosol] + L-Tyrosine [cytosol]. L tyrosine reversible transport via proton symport, encoded by WP_019637845.1 or WP_051107737.1.
- H+ [extracellular space] + Uracil [extracellular space] → H+ [cytosol] + Uracil [cytosol]. Uracil transport in via proton symport, encoded by WP_019639920.1.
- H+ [extracellular space] + Urate [extracellular space] ⇌ H+ [cytosol] + Urate [cytosol]. Urate permease, encoded by WP_019635242.1.
- H+ [extracellular space] + Xanthine [extracellular space] → H+ [cytosol] + Xanthine [cytosol]. Xanthine transport in via proton symport, encoded by WP_019635242.1.
- ATP [cytosol] + H2O [cytosol] + Xylotriose [extracellular space] → ADP [cytosol] + H+ [cytosol] + Phosphate [cytosol] + Xylotriose [cytosol]. Xylotriose ABC transport, no gene assigned.
- ATP [cytosol] + H2O [cytosol] + D-Xylose [extracellular space] → ADP [cytosol] + H+ [cytosol] + Phosphate [cytosol] + D-Xylose [cytosol]. D-xylose transport via ABC system, encoded by (WP_019636679.1 and WP_019638886.1 and WP_019638887.1) or (WP_019638607.1 and WP_019638608.1 and WP_084662829.1) or (WP_019636456.1 and WP_019639754.1 and WP_019639755.1 and WP_019639757.1 and WP_026342435.1).
- ATP [cytosol] + H2O [cytosol] + Xylan (4 backbone units, 1 glcur side chain) [extracellular space] → ADP [cytosol] + H+ [cytosol] + Phosphate [cytosol] + Xylan (4 backbone units, 1 glcur side chain) [cytosol]. Oligo-xylan ABC transport, encoded by WP_019636456.1 and WP_019639754.1 and WP_019639755.1 and WP_019639757.1 and WP_026342435.1.
- ATP [cytosol] + H2O [cytosol] + Xylobiose [extracellular space] → ADP [cytosol] + H+ [cytosol] + Phosphate [cytosol] + Xylobiose [cytosol]. Xylobiose ABC transport, no gene assigned.
- ATP [cytosol] + H2O [cytosol] + Zinc [extracellular space] → ADP [cytosol] + H+ [cytosol] + Phosphate [cytosol] + Zinc [cytosol]. Zinc transport via ABC system (EC 3.6.3.5), encoded by (WP_019639138.1 and WP_019639139.1) or (WP_019639137.1 and WP_019639307.1 and WP_019639308.1).
- ATP [cytosol] + H2O [cytosol] + Co2+ [extracellular space] → ADP [cytosol] + Co2+ [cytosol] + H+ [cytosol] + Phosphate [cytosol]. Cobalt transport via ABC system, encoded by (WP_019638578.1 and WP_084662823.1) or (WP_019635267.1 and WP_019635268.1 and WP_019635269.1).
- Co2+ [cytosol] ⇌ Co2+ [extracellular space]. Cobalt (Co+2) transport via diffusion (extracellular to cytoplasm), encoded by WP_019638420.1.
- H+ [extracellular space] + Nitrite [extracellular space] ⇌ H+ [cytosol] + Nitrite [cytosol]. Nitrite transport in via proton symport, reversible, encoded by WP_019637276.1 or WP_019639120.1.
- Nitrite [cytosol] + H+ [extracellular space] → H+ [cytosol] + Nitrite [extracellular space]. Nitrite transport out via proton antiport, encoded by WP_019636022.1 or WP_019637276.1.

Genes: WP_019639864.1, WP_019639865.1, WP_019640741.1, WP_019637845.1, WP_051107737.1, WP_019637505.1, WP_019636684.1, WP_019636686.1, WP_019636687.1, WP_019639584.1, WP_019637860.1, WP_019637862.1, WP_019639675.1, WP_019636059.1, WP_019636072.1, WP_019637592.1, WP_019639681.1, WP_019640333.1, WP_019640274.1, WP_019638001.1, WP_019640608.1, WP_019638578.1, WP_084662823.1, WP_019635267.1, WP_019635268.1, WP_019635269.1, WP_019638420.1, WP_019636588.1, WP_084662607.1, WP_019640709.1, WP_019636246.1, WP_019636247.1, WP_019636249.1, WP_026342084.1, WP_019635539.1, WP_019638296.1, WP_019639370.1, WP_019637890.1, WP_019637891.1, WP_019637892.1, WP_019639636.1, WP_019639637.1, WP_019639638.1, WP_019635523.1, WP_019639651.1, WP_026342425.1, WP_019637115.1, WP_019639866.1, WP_019639949.1, WP_019639950.1, WP_019639951.1, WP_019639952.1, WP_019638672.1, WP_019638673.1, WP_019635424.1, WP_019638200.1, WP_019638202.1, WP_026342289.1, WP_019635258.1, WP_019635259.1, WP_019635260.1, WP_019636624.1, WP_019636625.1, WP_019640585.1, WP_084662713.1, WP_019638736.1, WP_019637652.1, WP_019637986.1, WP_019637193.1, WP_019640535.1, WP_019637646.1, WP_033404012.1, WP_033404013.1, WP_019635385.1, WP_019639526.1, WP_019639528.1, WP_019639498.1, WP_019639499.1, WP_019639500.1, WP_019637166.1, WP_019635897.1, WP_019635898.1, WP_019635899.1, WP_019637920.1, WP_019639850.1, WP_026342229.1, WP_019639138.1, WP_019639139.1, WP_019635885.1, WP_019635886.1, WP_019635887.1, WP_019635888.1, WP_019637921.1, WP_019636013.1, WP_019636014.1, WP_019636741.1, WP_019635345.1, WP_019637276.1, WP_019639120.1, WP_019636022.1, WP_019640337.1, WP_019640346.1, WP_019640347.1, WP_019640348.1, WP_019640349.1, WP_019636296.1, WP_019637582.1, WP_019638000.1, WP_019637002.1, WP_019637003.1, WP_019637004.1, WP_019637005.1, WP_019636456.1, WP_019639754.1, WP_019639755.1, WP_019639757.1, WP_026342435.1, WP_033403693.1, WP_033404717.1, WP_084662787.1, WP_019636594.1, WP_019639087.1, WP_019639666.1, WP_019637015.1, WP_019637016.1, WP_019637017.1, WP_019639579.1, WP_019639920.1, WP_019635242.1, WP_019636679.1, WP_019638886.1, WP_019638887.1, WP_019638607.1, WP_019638608.1, WP_084662829.1, WP_019639137.1, WP_019639307.1, WP_019639308.1

Subsystem: Transport